Organism: Gloeothece citriformis PCC 7424. Proteins placed by automatic annotation (unreviewed entries).

Member: starch synthase (EC 2.4.1.21). Genes: glgA (PCC7424_4463, B7K958), glgA (PCC7424_1949, B7KDS8)
  [(1->4)-alpha-D-glucosyl](n) + ADP-alpha-D-glucose = [(1->4)-alpha-D-glucosyl](n+1) + ADP + H(+) [RHEA:18189]
Other members. Genes: glgB (PCC7424_1226, B7K7A6), glgB (PCC7424_4362, B7K8V9)

Pathway: glycogen biosynthesis (glycan biosynthesis) in Gloeothece citriformis PCC 7424.
